Biotin biosynthesis in Carboxydothermus hydrogenoformans Z-2901

Genome GCF_000012865.1 (Clostridia); 3 of 8 orthologous groups present.

- UbiE, Ubiquinone/menaquinone biosynthesis C-methylase UbiE/MenG (COG2226): CHY_RS02480 (WP_049752050.1, 244 aa), CHY_RS02495 (WP_226986718.1, 207 aa), CHY_RS04850 (WP_011343974.1, 239 aa), CHY_RS08445 (WP_011344703.1, 244 aa), CHY_RS09225 (WP_011344874.1, 200 aa)
- BioB, Biotin synthase (COG0502; EC 2.8.1.6): CHY_RS04065 (WP_011343815.1, 325 aa), CHY_RS11370 (WP_011345315.1, 308 aa)
  (4R,5S)-dethiobiotin + (sulfur carrier)-SH + 2 reduced [2Fe-2S]-[ferredoxin] + 2 S-adenosyl-L-methionine = (sulfur carrier)-H + biotin + 2 5'-deoxyadenosine + 2 L-methionine + 2 oxidized [2Fe-2S]-[ferredoxin]
- BirA2, Biotin-protein ligase (COG0340; EC 6.3.4.15): CHY_RS11000 (WP_011345241.1, 328 aa)
  biotin + L-lysyl-[protein] + ATP = N(6)-biotinyl-L-lysyl-[protein] + AMP + diphosphate + H(+)
Not found in this genome: CypX (COG2124), BioW (COG1424), BioF (COG0156), BioA (COG0161), BioD (COG0132)
